# TGF-beta signaling pathway - Seriola lalandi dorsalis (Yellowtail amberjack)
KEGG pathway slal04350
Organism: Seriola lalandi dorsalis (Yellowtail amberjack) (Eukaryotes > Animals > Fishes > other Teleostei)
Genes are placed on KEGG's reference pathway by orthology. The organism may not use every step.
Class: Environmental Information Processing > Signal transduction

Interactions and regulation (reference wiring, genes placed by orthology):
- Key: -> activation, -| inhibition, => induced expression, =| repressed expression, --- binding, -+- dissociation, ..> indirect effect, -/- lost interaction, ... state change.
- bmp16 group (bmp16, admp, bmp2b, bmp4, bmp6, 111646099 [BMP2], 111648691 [BMP2]) -> bmpr1a group (bmpr1a, bmpr1bb, acvr1l, acvr1, 111652907 [BMPR1B], 111660938 [BMPR1B])
- bmpr1a group -> smad1/smad5/smad9 (phosphorylation)
- bmpr1a group --- bmpr2b group (bmpr2b, acvr2aa, acvr2ab, 111655508 [BMPR2]); the complex of hjv + neo1a
- 111646882 [INHBB]/111659790 [INHBB]/111663021 [INHBB] -> bmpr1a group
- the complex of smad4a group (smad4a, smad10a, 111644705 [SMAD4], 111645724 [SMAD4]) + smad1/smad5/smad9 => 111658053 [HAMP]
- the complex of Fe3+ + tfa -> tfr1b/111666515 [TFRC]
- tfr1b/111666515 [TFRC] -> tfr2
- tfr2 --- hjv
- Fe3+ --- tfa
- neo1a --- hjv
- rgmd/rgma/rgmb --- bmpr1a group
- smad1/smad5/smad9 -> smad4a group
- grem1a/grem2a/grem1b -| admp group (bmp16, admp, bmp2b, bmp4, bmp5, bmp6, bmp7b, bmp8a, gdf5, gdf6b, gdf6a, amh, 111646099 [BMP2], 111648691 [BMP2], 111670923 [BMP7])
- admp group -> bmpr2b/111655508 [BMPR2]
- nbl1 -| admp group
- chrd -| admp group
- bmp2b group (bmp16, admp, bmp2b, bmp4, 111646099 [BMP2], 111648691 [BMP2]) -> bmpr1a group
- bambia -| bmpr1a group
- the complex of smad4a group + smad1/smad5/smad9 => id1 group (id1, id2a, id2b, id3, id4, 111665172 [ID3])
- mapk3/mapk1 -| smad1/smad5/smad9; smad2 group (smad2, smad3b, 111648020 [SMAD2], 111661150 [SMAD3])
- smad2 group -> smad4a group
- lemd3 -| smad1/smad5/smad9; smad2 group
- thbs1b/thbs1a -| ltbp1
- ltbp1 -| tgfb1a group (tgfb1a, tgfb5, tgfb2, tgfb3, 111653047 [TGFB3])
- tgfb1a group -> tgfbr2l/111657623 [TGFBR2]/111664183 [TGFBR2]
- tgfbr2l/111657623 [TGFBR2]/111664183 [TGFBR2] -> rhoab group (rhoab, 111658866 [RHOA], 111660814 [RHOA], 111662291 [RHOA], 111669019 [RHOA], 111669021 [RHOA]); ppp2r1b group (ppp2r1b, ppp2cab, 111649884 [PPP2C], 111651955 [PPP2C], 111652704 [PPP2C], 111670499 [PPP2C], 111670703 [PPP2C])
- ppp2r1b group -> rps6kb1b/rps6kb1a/111673584 [RPS6KB] (dephosphorylation)
- rhoab group -> rock1
- dcn -| tgfb1a group
- tnfa/tnfb -> smad6b/smad7/111672812 [SMAD6] (indirect effect)
- smad6b/smad7/111672812 [SMAD6] -| smad2 group; smad1/smad5/smad9
- smad6b/smad7/111672812 [SMAD6] --- smurf1/smurf2/111659714 [SMURF]
- smurf1/smurf2/111659714 [SMURF] -| the complex of tgfbr2l/111657623 [TGFBR2]/111664183 [TGFBR2] + tgfbr1b
- bambia -| tgfbr1b
- tgfbr1b -> smad2 group (phosphorylation)
- zfyve9b/zfyve9a/zfyve16 -+- smad2 group
- the complex of smad4a group + smad2 group -> the complex of tfdp1a + e2f4/e2f5/111646255 [E2F4_5] + rbl1
- the complex of tfdp1a + e2f4/e2f5/111646255 [E2F4_5] + rbl1 =| myca/mych/111649068 [MYC]
- myca/mych/111649068 [MYC] -| cdkn2
- the complex of skp1 + cul1 + rbx1 -| smad2 group
- skib/skia --- the complex of ncor1 + skila + hdac2/111650093 [HDAC1_2]/111671433 [HDAC1_2] + sin3aa/111659425 [SIN3A]
- the complex of skib/skia + ncor1 + skila + hdac2/111650093 [HDAC1_2]/111671433 [HDAC1_2] + sin3aa/111659425 [SIN3A] -| smad4a group
- emp3a --- tgfbr2l/111657623 [TGFBR2]/111664183 [TGFBR2]
- lrrc32/nrros -> tgfb1a group (binding/association)
- tgif1/tgif2 -| smad2 group
- the complex of sp1 + ep300a group (ep300a, ep300b, crebbpa, crebbpb) => cdkn2
- fsta -| 111649946 [INHBA] group (111649946 [INHBA], 111651753 [INHBA], 111646882 [INHBB], 111659790 [INHBB], 111663021 [INHBB])
- 111649946 [INHBA] group -> acvr2aa group (acvr2aa, acvr2ab, 111647265 [ACVR2B], 111655881 [ACVR2B])
- 111649946 [INHBA] group -| tgfb1a group; ndr1/ndr2/111660281 [NODAL]
- ndr1/ndr2/111660281 [NODAL] -> acvr2aa group
- lft1 -| tgfb1a group; ndr1/ndr2/111660281 [NODAL]
- bambia -| acvr1l group (acvr1l, acvr1, acvr1ba, 111667734 [ACVR1B])
- acvr1l group -> smad2 group (phosphorylation)
- acvr1ba/acvr1c/111667734 [ACVR1B] -> smad2 group (phosphorylation)
- the complex of smad4a group + smad2 group => pitx2

Genes:
- skp1 (111659985): S-phase kinase-associated protein 1 [K03094]
- tnfa (111645657): tumor necrosis factor superfamily, member 2 [K03156]
- tnfb (111655660): tumor necrosis factor superfamily, member 2 [K03156]
- cul1 (111647272): cullin-1 isoform X1 [K03347]
- ppp2r1b (111655990): serine/threonine-protein phosphatase 2A 65 kDa regulatory subunit A beta isoform [K03456]
- rbx1 (111647571): E3 ubiquitin-protein ligase RBX1 [K03868; EC 2.3.2.32]
- mapk3 (111657703): mitogen-activated protein kinase 1-like [K04371; EC 2.7.11.24]
- mapk1 (111660943): mitogen-activated protein kinase 1 [K04371; EC 2.7.11.24]
- 111649068: transcriptional regulator Myc-like isoform X1 [K04377]
- myca (111656568): myc proto-oncogene protein [K04377]
- mych (111662034): transcriptional regulator Myc-2-like [K04377]
- 111649884: serine/threonine-protein phosphatase 2A catalytic subunit beta isoform-like [K04382; EC 3.1.3.16]
- 111651955: serine/threonine-protein phosphatase 2A catalytic subunit beta isoform-like [K04382; EC 3.1.3.16]
- 111652704: serine/threonine-protein phosphatase 2A catalytic subunit alpha isoform-like [K04382; EC 3.1.3.16]
- ppp2cab (111659986): serine/threonine-protein phosphatase 2A catalytic subunit alpha isoform [K04382; EC 3.1.3.16]
- 111670499: serine/threonine-protein phosphatase 2A catalytic subunit alpha isoform-like [K04382; EC 3.1.3.16]
- 111670703: serine/threonine-protein phosphatase 2A catalytic subunit alpha isoform-like [K04382; EC 3.1.3.16]
- tgfbr2l (111644571): TGF-beta receptor type-2-like isoform X1 [K04388; EC 2.7.11.30]
- 111657623: TGF-beta receptor type-2-like [K04388; EC 2.7.11.30]
- 111664183: TGF-beta receptor type-2-like isoform X1 [K04388; EC 2.7.11.30]
- ep300a (111646106): histone acetyltransferase p300-like isoform X1 [K04498; EC 2.3.1.48]
- ep300b (111647585): histone acetyltransferase p300-like [K04498; EC 2.3.1.48]
- crebbpa (111665543): LOW QUALITY PROTEIN: CREB-binding protein-like [K04498; EC 2.3.1.48]
- crebbpb (111667502): CREB-binding protein-like isoform X1 [K04498; EC 2.3.1.48]
- 111648020: mothers against decapentaplegic homolog 2 [K04500]
- smad2 (111655756): mothers against decapentaplegic homolog 2 isoform X1 [K04500]
- 111644705: mothers against decapentaplegic homolog 4 [K04501]
- 111645724: mothers against decapentaplegic homolog 4 [K04501]
- smad4a (111664827): mothers against decapentaplegic homolog 4 [K04501]
- smad10a (111669183): mothers against decapentaplegic homolog 4 [K04501]
- 111658866: rho-related GTP-binding protein RhoA-C [K04513]
- 111660814: transforming protein RhoA [K04513]
- 111662291: Ras homolog gene family, member A [K04513]
- rhoab (111666387): rho-related GTP-binding protein RhoA-B-like [K04513]
- 111669019: rho-related GTP-binding protein RhoA-C-like [K04513]
- 111669021: rho-related GTP-binding protein RhoA-D-like [K04513]
- rock1 (111653269): rho-associated protein kinase 1 isoform X1 [K04514; EC 2.7.11.39]
- ncor1 (111663916): nuclear receptor co-repressor 1 [K04650]
- chrd (111671268): chordin [K04657]
- dcn (111656474): decorin [K04660]
- fsta (111654934): follistatin [K04661]
- bmp4 (111651019): bone morphogenetic protein 4 [K04662]
- bmp5 (111656679): bone morphogenetic protein 5 [K04663]
- gdf5 (111644387): growth/differentiation factor 5 [K04664]
- amh (111656360): muellerian-inhibiting factor isoform X1 [K04665]
- ndr1 (111652866): nodal [K04666]
- ndr2 (111660198): nodal homolog [K04666]
- 111660281: nodal [K04666]
- 111649946: inhibin beta A chain [K04667]
- 111651753: inhibin beta A chain [K04667]
- lft1 (111672589): left-right determination factor [K04668]
- acvr2aa (111656765): activin receptor type-2A-like isoform X1 [K04670; EC 2.7.11.30]
- acvr2ab (111670353): activin receptor type-2A isoform X1 [K04670; EC 2.7.11.30]
- 111655508: bone morphogenetic protein receptor type-2-like [K04671; EC 2.7.11.30]
- bmpr2b (111672388): bone morphogenetic protein receptor type-2 [K04671; EC 2.7.11.30]
- bmpr1a (111652541): bone morphogenetic protein receptor type-1A isoform X1 [K04673; EC 2.7.11.30]
- tgfbr1b (111673055): TGF-beta receptor type-1-like [K04674; EC 2.7.11.30]
- acvr1l (111647399): activin receptor type-1-like [K04675; EC 2.7.11.30]
- acvr1 (111651254): activin receptor type-1 [K04675; EC 2.7.11.30]
- smad1 (111653597): mothers against decapentaplegic homolog 1 [K04676]
- smad6b (111667015): mothers against decapentaplegic homolog 6 [K04677]
- 111672812: mothers against decapentaplegic homolog 6 [K04677]
- smurf1 (111646327): E3 ubiquitin-protein ligase SMURF1 isoform X1 [K04678; EC 2.3.2.26]
- 111659714: E3 ubiquitin-protein ligase SMURF2-like [K04678; EC 2.3.2.26]
- smurf2 (111673792): E3 ubiquitin-protein ligase SMURF2 [K04678; EC 2.3.2.26]
- zfyve9b (111656315): zinc finger FYVE domain-containing protein 9-like isoform X1 [K04679]
- zfyve9a (111658387): zinc finger FYVE domain-containing protein 9 isoform X1 [K04679]
- zfyve16 (111666016): zinc finger FYVE domain-containing protein 16-like [K04679]
- id1 (111649242): DNA-binding protein inhibitor ID-1 [K04680]
- rbl1 (111644267): retinoblastoma-like protein 1 [K04681]
- 111646255: transcription factor E2F4-like [K04682]
- e2f4 (111666103): transcription factor E2F4 [K04682]
- e2f5 (111669142): transcription factor E2F5-like [K04682]
- tfdp1a (111662174): transcription factor Dp-1 [K04683]
- sp1 (111670201): transcription factor Sp1 [K04684]
- cdkn2 (111670409): cyclin-dependent kinase 4 inhibitor D-like [K04685]
- pitx2 (111648151): pituitary homeobox 2 isoform X1 [K04686]
- rps6kb1b (111654555): ribosomal protein S6 kinase beta-1-like [K04688; EC 2.7.11.1]
- rps6kb1a (111663925): ribosomal protein S6 kinase beta-1 isoform X1 [K04688; EC 2.7.11.1]
- 111673584: ribosomal protein S6 kinase beta-2-like [K04688; EC 2.7.11.1]
- 111650093: probable histone deacetylase 1-B [K06067; EC 3.5.1.98]
- 111671433: probable histone deacetylase 1-B [K06067; EC 3.5.1.98]
- hdac2 (111672915): histone deacetylase 2 [K06067; EC 3.5.1.98]
- tfr1b (111645761): transferrin receptor protein 1 [K06503]
- 111666515: transferrin receptor protein 1-like [K06503]
- neo1a (111670118): neogenin [K06766]
- fbn1 (111661147): fibrillin 1 [K06825]
- rgmb (111660375): RGM domain family member B [K06847]
- bambia (111651818): BMP and activin membrane-bound inhibitor homolog [K10162]
- sin3aa (111650398): paired amphipathic helix protein Sin3a [K11644]
- 111659425: paired amphipathic helix protein Sin3a [K11644]
- tgfb1a (111662255): transforming growth factor beta-1-like [K13375]
- tgfb5 (111655785): transforming growth factor beta-2 [K13376]
- tgfb2 (111664155): transforming growth factor beta-2 [K13376]
- 111653047: transforming growth factor beta-3 [K13377]
- tgfb3 (111663127): transforming growth factor beta-3 [K13377]
- 111667734: activin receptor type-1B-like [K13567; EC 2.7.11.30]
- acvr1ba (111668985): activin receptor type-1B-like [K13567; EC 2.7.11.30]
- acvr1c (111651261): activin receptor type-1C [K13568; EC 2.7.11.30]
- 111652907: bone morphogenetic protein receptor type-1B-like [K13578; EC 2.7.11.30]
- 111660938: bone morphogenetic protein receptor type-1B-like [K13578; EC 2.7.11.30]
- bmpr1bb (111664787): bone morphogenetic protein receptor type-1B-like [K13578; EC 2.7.11.30]
- 111647265: activin receptor type-2B-like [K13596; EC 2.7.11.30]
- 111655881: activin receptor type-2B-like [K13596; EC 2.7.11.30]
- tfa (111654416): serotransferrin-like [K14736]
- bmp6 (111657372): bone morphogenetic protein 6 [K16620]
- 111670923: bone morphogenetic protein 7 [K16621]
- bmp7b (111672176): bone morphogenetic protein 7 [K16621]
- bmp8a (111645632): bone morphogenetic protein 8A [K16622]
- smad5 (111646480): mothers against decapentaplegic homolog 5 [K16790]
- smad9 (111662676): mothers against decapentaplegic homolog 9 [K16791]
- thbs1b (111661462): thrombospondin 1 [K16857]
- thbs1a (111663195): thrombospondin 1 [K16857]
- id2a (111644762): DNA-binding protein inhibitor ID-2 [K17693]
- id2b (111645214): DNA-binding protein inhibitor ID-3-like [K17694]
- id3 (111655893): DNA-binding protein inhibitor ID-3-A-like [K17694]
- 111665172: DNA-binding protein inhibitor ID-3-A-like [K17694]
- id4 (111664114): DNA-binding protein inhibitor ID-4-like [K17695]
- skila (111669155): Ski-like protein [K18499]
- tgif1 (111665132): homeobox protein AKR-like [K19383]
- lemd3 (111657552): inner nuclear membrane protein Man1 [K19410]
- tgif2 (111667751): flocculation protein FLO11-like [K19553]
- nbl1 (111660815): neuroblastoma suppressor of tumorigenicity 1 [K19558]
- ltbp1 (111647046): latent transforming growth factor beta binding protein 1 [K19559]
- smad7 (111664805): mothers against decapentaplegic homolog 7 [K19631]
- gdf6b (111652091): growth differentiation factor 6 [K20012]
- gdf6a (111658069): growth/differentiation factor 6 [K20012]
- 111646099: bone morphogenetic protein 2 [K21283]
- 111648691: bone morphogenetic protein 2 [K21283]
- bmp16 (111656008): bone morphogenetic protein 2 [K21283]
- admp (111669160): bone morphogenetic protein 2 [K21283]
- bmp2b (111672564): bone morphogenetic protein 2 [K21283]
- 111646882: inhibin beta B chain [K22687]
- 111659790: inhibin beta B chain [K22687]
- 111663021: inhibin beta B chain [K22687]
- rgmd (111657481): repulsive guidance molecule A [K23096]
- rgma (111666983): repulsive guidance molecule A [K23096]
- hjv (111646958): hemojuvelin [K23100]
- 111658053: hepcidin-like [K23106]
- grem1a (111661582): gremlin [K23318]
- grem2a (111663747): gremlin [K23318]
- grem1b (111673255): gremlin [K23318]
- adamtsl7 (111664025): thrombospondin type-1 domain-containing protein 4 [K23377]
- thsd4 (111672345): thrombospondin type-1 domain-containing protein 4 [K23377]
- 111661150: mothers against decapentaplegic homolog 3 [K23605]
- smad3b (111666993): mothers against decapentaplegic homolog 3 [K23605]
- tfr2 (111673599): transferrin receptor protein 2 [K23910]
- emp3a (111658269): epithelial membrane protein 3-like [K26257]
- lrrc32 (111673227): leucine-rich repeat-containing protein 32-like isoform X1 [K26316]
- nrros (111648146): transforming growth factor beta activator LRRC33 [K26317]
- skib (111658263): Ski oncogene [K26503]
- skia (111658831): Ski oncogene [K26503]
